Tetrahydrofolate interconversion in Candidatus Termititenax dinenymphae

Class: One-carbon metabolism. Proteins placed by automatic annotation (unreviewed entries).

Member: methylenetetrahydrofolate reductase (NADH) (EC 1.5.1.54); methylenetetrahydrofolate reductase [NAD(P)H] (EC 1.5.1.20). Genes: metF (RDn1_039, A0A388TKL2)
  (6S)-5-methyl-5,6,7,8-tetrahydrofolate + NAD(+) = (6R)-5,10-methylene-5,6,7,8-tetrahydrofolate + NADH + H(+) [RHEA:19821]
Member: methenyltetrahydrofolate cyclohydrolase (EC 3.5.4.9); methylenetetrahydrofolate dehydrogenase (NADP(+)) (EC 1.5.1.5). Genes: folD (RDn1_308, A0A388TK42)
  (6R)-5,10-methenyltetrahydrofolate + H2O = (6R)-10-formyltetrahydrofolate + H(+) [RHEA:23700]
  (6R)-5,10-methylene-5,6,7,8-tetrahydrofolate + NADP(+) = (6R)-5,10-methenyltetrahydrofolate + NADPH [RHEA:22812]
